A KEGG organism pathway
Organism: Pseudoalteromonas nigrifaciens (Prokaryotes > Bacteria > other Gammaproteobacteria > Pseudoalteromonas)
Derived from the reference map by orthology, which does not show that the pathway is active here.

Reactions:
  L-Aspartate => L-Asparagine. ATP + L-Aspartate + Ammonia <=> AMP + Diphosphate + L-Asparagine (R00483, EC 6.3.1.1). Catalysed by aspartate--ammonia ligase: asnA (PNIG_a3554).
  L-Asparagine => L-Aspartate. L-Asparagine + H2O <=> L-Aspartate + Ammonia (R00485, EC 3.5.1.1). Catalysed by L-asparaginase: ansA (PNIG_a1872); L-asparaginase / beta-aspartyl-peptidase: iaaA (PNIG_a1416).
  3-Cyano-L-alanine => gamma-Glutamyl-beta-cyanoalanine. 3-Cyano-L-alanine + L-Glutamate <=> gamma-Glutamyl-beta-cyanoalanine + H2O (R03970, EC 2.3.2.2). Catalysed by gamma-glutamyltranspeptidase / glutathione hydrolase: ggt (PNIG_a2069).
  3-Aminopropiononitrile => gamma-Glutamyl-beta-aminopropiononitrile. 3-Aminopropiononitrile + L-Glutamate <=> gamma-Glutamyl-beta-aminopropiononitrile + H2O (R03971, EC 2.3.2.2). Catalysed by gamma-glutamyltranspeptidase / glutathione hydrolase: ggt.
  Glycine <=> L-Serine. 5,10-Methylenetetrahydrofolate + Glycine + H2O <=> Tetrahydrofolate + L-Serine (R00945, EC 2.1.2.1). Catalysed by glycine hydroxymethyltransferase: glyA (PNIG_a3043).

This pathway is Cyanoamino acid metabolism - Pseudoalteromonas nigrifaciens.
KEGG pathway png00460
Class: Metabolism > Metabolism of other amino acids
